Betaine biosynthesis via choline pathway in Mangrovibacter plantisponsor

Class: Amine and polyamine biosynthesis. Proteins placed by automatic annotation (unreviewed entries).

Sub-pathway: betaine from betaine aldehyde
Step 1 of 1: betaine-aldehyde dehydrogenase (EC 1.2.1.8); choline dehydrogenase (EC 1.1.99.1). Genes: betA (DES37_103231, A0A317Q379)
  betaine aldehyde + NAD(+) + H2O = glycine betaine + NADH + 2 H(+) [RHEA:15305]
  choline + A = betaine aldehyde + AH2 [RHEA:17433]
Step 1 of 1: betaine-aldehyde dehydrogenase (EC 1.2.1.8). Genes: betB (DES37_103230, A0A317Q5E4)
  betaine aldehyde + NAD(+) + H2O = glycine betaine + NADH + 2 H(+) [RHEA:15305]
  betaine aldehyde + NADP(+) + H2O = glycine betaine + NADPH + 2 H(+) [RHEA:30067]

Not placed at a step:
Other members. Genes: betI (DES37_103229, A0A317Q6F4)
